One subsystem of AGORA2 Ruthenibacterium lactatiformans 668, a genome-scale metabolic model of Ruthenibacterium lactatiformans 668, version 2.01: 4 reactions and 3 genes.

reaction | equation | compartment | EC | gene rule | PMID
L,L-diaminopimelate aminotransferase | LL-2,6-Diaminoheptanedioate + 2-Oxoglutarate <-> L-glutamate + H2O + H+ + 2,3,4,5-Tetrahydrodipicolinate | cytosol | 2.6.1.83 | ASJ35_RS08350 | -
diaminopimelate epimerase | LL-2,6-Diaminoheptanedioate <-> meso-2,6-Diaminoheptanedioate | cytosol | 5.1.1.7 | ASJ35_RS08360 | -
diaminopimelate decarboxylase | meso-2,6-Diaminoheptanedioate + H+ -> CO2 + L-lysine | cytosol | 4.1.1.20 | ASJ35_RS16350 | -
L-2-Amino-6-oxopimelate conversion to 2,3,4,5-Tetrahydrodipicolinate (spontaneous) | L-2-Amino-6-oxopimelate -> H2O + H+ + 2,3,4,5-Tetrahydrodipicolinate | cytosol | - | - | -

Subsystem: Lysine metabolism